Pathway: Lysosome - Paenibacillus nuruki
KEGG pathway pnk04142
Organism: Paenibacillus nuruki (Prokaryotes > Bacteria > Bacilli > Paenibacillus)
The steps and any description are KEGG's general ones. This genome's genes are matched to them by orthology.
Class: Cellular Processes > Transport and catabolism

Lysosomes are membrane-delimited organelles in animal cells serving as the cell's main digestive compartment to which all sorts of macromolecules are delivered for degradation. They contain more than 40 hydrolases in an acidic environment (pH of about 5). After synthesis in the ER, lysosomal enzymes are decorated with mannose-6-phosphate residues, which are recognized by mannose-6-phosphate receptors in the trans-Golgi network. They are packaged into clathrin-coated vesicles and are transported to late endosomes. Substances for digestion are acquired by the lysosomes via a series of processes including endocytosis, phagocytosis, and autophagy.

Genes:
* AASFL403_09125: Glucosylceramidase [K01201; EC 3.2.1.45]
* AASFL403_09075: beta-galactosidase [K01195; EC 3.2.1.31]
* AASFL403_13850: Alpha-L-fucosidase [K01206; EC 3.2.1.51]
* AASFL403_03840: Beta-mannosidase [K01192; EC 3.2.1.25]
* AASFL403_04825: Beta-mannosidase [K01192; EC 3.2.1.25]
